Organism: Halorubrum aidingense JCM 13560. Proteins placed by automatic annotation (unreviewed entries).

Sub-pathway: UDP from UMP (UMPK route)
Step 1 of 1: UMP kinase (EC 2.7.4.22). Genes: pyrH (C461_11238, M0P9A5)
  UMP + ATP = UDP + ADP [RHEA:24400]

Sub-pathway: CTP from UDP
Step 2 of 2: CTP synthase (glutamine hydrolyzing) (EC 6.3.4.2). Genes: pyrG (C461_12398, M0P7Z5)
  UTP + L-glutamine + ATP + H2O = CTP + L-glutamate + ADP + phosphate + 2 H(+) [RHEA:26426]
  L-glutamine + H2O = L-glutamate + NH4(+) [RHEA:15889]
  UTP + NH4(+) + ATP = CTP + ADP + phosphate + 2 H(+) [RHEA:16597]

Pathway: CTP biosynthesis via de novo pathway (pyrimidine metabolism) in Halorubrum aidingense JCM 13560.
